Path2Models BMID000000140213: Fatty acid elongation
Organism: Brucella pinnipedialis (strain NCTC 12890 / BCCN 94-73 / B2/94)
14 reactions and 19 genes.
The model assigns no subsystems; reactions are grouped by the KEGG pathway of their KEGG reaction, so a group may be only a fragment of its pathway. Arrows are two-way because the pipeline did not curate directions.

reaction | equation | compartment | EC | gene rule | PMID
butanoyl-CoA:acetyl-CoA C-butanoyltransferase | CoA + 3-oxohexanoyl-CoA <=> acetyl-CoA(4-) + butanoyl-CoA | intracellular | 2.3.1.155, 2.3.1.16, 2.3.1.9 | BPI_I1830 or BPI_II430 or BPI_II554 | -
(S)-hydroxyhexanoyl-CoA:NAD+ oxidoreductase | H(+) + NADH(2-) + 3-oxohexanoyl-CoA <=> (S)-3-hydroxyhexanoyl-CoA + NAD(+) | intracellular | 1.1.1.211, 1.1.1.35 | BPI_II557 or BPI_II849 | -
(S)-Hydroxyhexanoyl-CoA hydro-lyase | H2O + trans-hex-2-enoyl-CoA <=> (S)-3-hydroxyhexanoyl-CoA | intracellular | 4.2.1.-, 4.2.1.17, 4.2.1.74 | BPI_I2241 or BPI_II849 | -
(S)-hydroxyoctanoyl-CoA:NAD+ oxidoreductase | H(+) + NADH(2-) + 3-oxooctanoyl-CoA <=> (S)-3-hydroxyoctanoyl-CoA + NAD(+) | intracellular | 1.1.1.211, 1.1.1.35 | BPI_II557 or BPI_II849 | -
(S)-Hydroxyoctanoyl-CoA hydro-lyase | H2O + trans-oct-2-enoyl-CoA <=> (S)-3-hydroxyoctanoyl-CoA | intracellular | 4.2.1.17, 4.2.1.74 | BPI_I2241 or BPI_II849 | -
(S)-hydroxydecanoyl-CoA:NAD+ oxidoreductase | H(+) + NADH(2-) + 3-oxodecanoyl-CoA <=> (S)-3-hydroxydecanoyl-CoA + NAD(+) | intracellular | 1.1.1.211, 1.1.1.35 | BPI_II557 or BPI_II849 | -
(S)-Hydroxydecanoyl-CoA hydro-lyase | H2O + trans-dec-2-enoyl-CoA <=> (S)-3-hydroxydecanoyl-CoA | intracellular | 4.2.1.17, 4.2.1.74 | BPI_I2241 or BPI_II849 or MetaCyc_GJF0_2802_MONOMER or MetaCyc_GJF0_792_MONOMER or MetaCyc_GJF0_2102_MONOMER or MetaCyc_GJF0_2460_MONOMER or MetaCyc_GJF0_2810_MONOMER or MetaCyc_GJF0_16_MONOMER or MetaCyc_GJF0_441_MONOMER or MetaCyc_GJF0_2239_MONOMER | -
(S)-3-hydroxydodecanoyl-CoA:NAD+ oxidoreductase | H(+) + NADH(2-) + 3-oxolauroyl-CoA <=> (S)-3-hydroxylauroyl-CoA + NAD(+) | intracellular | 1.1.1.211, 1.1.1.35 | BPI_II557 or BPI_II849 | -
(S)-3-Hydroxydodecanoyl-CoA hydro-lyase | H2O + trans-dodec-2-enoyl-CoA(4-) <=> (S)-3-hydroxylauroyl-CoA | intracellular | 4.2.1.17, 4.2.1.74 | BPI_I2241 or BPI_II849 | -
(S)-3-Hydroxytetradecanoyl-CoA:NAD+ oxidoreductase | H(+) + NADH(2-) + 3-oxotetradecanoyl-CoA <=> (S)-3-hydroxytetradecanoyl-CoA + NAD(+) | intracellular | 1.1.1.211, 1.1.1.35 | BPI_II557 or BPI_II849 | -
(S)-3-Hydroxytetradecanoyl-CoA hydro-lyase | H2O + trans-tetradec-2-enoyl-CoA <=> (S)-3-hydroxytetradecanoyl-CoA | intracellular | 4.2.1.17, 4.2.1.74 | BPI_I2241 or BPI_II849 | -
(S)-3-Hydroxyhexadecanoyl-CoA:NAD+ oxidoreductase | H(+) + NADH(2-) + 3-oxopalmitoyl-CoA(4-) <=> NAD(+) + (S)-3-hydroxypalmitoyl-CoA | intracellular | 1.1.1.211, 1.1.1.35 | BPI_II557 or BPI_II849 | -
(S)-3-Hydroxyhexadecanoyl-CoA hydro-lyase | H2O + (E)-hexadec-2-enoyl-CoA <=> (S)-3-hydroxypalmitoyl-CoA | intracellular | 4.2.1.17, 4.2.1.74 | BPI_I2241 or BPI_II849 | -
Palmitoyl-CoA hydrolase | H2O + palmitoyl-CoA <=> H(+) + palmitate + CoA | intracellular | 3.1.2.2, 3.1.2.22 | BPI_I1564 or BPI_I1957 or BPI_I86 or BPI_I324 or MetaCyc_GJF0_1955_MONOMER | -

Genes: BPI_I1830, BPI_II430, BPI_II554, BPI_II557, BPI_II849, BPI_I2241, MetaCyc_GJF0_2802_MONOMER, MetaCyc_GJF0_792_MONOMER, MetaCyc_GJF0_2102_MONOMER, MetaCyc_GJF0_2460_MONOMER, MetaCyc_GJF0_2810_MONOMER, MetaCyc_GJF0_16_MONOMER, MetaCyc_GJF0_441_MONOMER, MetaCyc_GJF0_2239_MONOMER, BPI_I1564, BPI_I1957, BPI_I86, BPI_I324, MetaCyc_GJF0_1955_MONOMER